EMBL GEMs Xenorhabdus bovienii SS 2004: Arginine and proline metabolism
Organism: Xenorhabdus bovienii SS 2004
32 reactions and 32 genes.
The model file names no subsystems; reactions are grouped by the subsystem or pathway that their identifiers have in BiGG, VMH, KEGG or MetaCyc, so a group may be only a fragment of its pathway.

- N2-Acetyl-L-ornithine + H2O => Acetate + Ornithine in the cytosol. Acetylornithine deacetylase (EC 3.5.1.16), encoded by WP_012990517.1.
- Carbamoyl phosphate + Ornithine <=> L-Citrulline + H+ + Phosphate in the cytosol. Ornithine carbamoyltransferase (EC 2.1.3.3), encoded by WP_012987034.1.
- L-Aspartate + ATP + L-Citrulline => AMP + N(omega)-(L-Arginino)succinate + H+ + Diphosphate in the cytosol. Argininosuccinate synthase (EC 6.3.4.5), encoded by WP_012990513.1 or WP_012990514.1.
- N(omega)-(L-Arginino)succinate <=> L-Arginine + Fumarate in the cytosol. Argininosuccinate lyase (EC 4.3.2.1), encoded by WP_012990513.1.
- L-Arginine + H+ => Agmatine + CO2 in the cytosol. Arginine decarboxylase (EC 4.1.1.19), encoded by WP_012988689.1 or WP_012989973.1.
- Agmatine + H2O => Putrescine + Urea in the cytosol. Agmatinase (EC 3.5.3.11), encoded by WP_012987974.1.
- 2-Oxoglutarate + Putrescine => 4-Aminobutanal + L-Glutamate in the cytosol. Putrescine Transaminase (EC 2.6.1.82), no gene assigned.
- 4-Aminobutanal + H2O + Nicotinamide adenine dinucleotide => 4-Aminobutanoate + 2 H+ + Nicotinamide adenine dinucleotide - reduced in the cytosol. Aminobutyraldehyde dehydrogenase (EC 1.2.1.3), encoded by WP_012986700.1.
- 4-Aminobutanoate + 2-Oxoglutarate => L-Glutamate + Succinic semialdehyde in the cytosol. 4-aminobutyrate transaminase (EC 2.6.1.19), encoded by WP_012986704.1 or WP_012989344.1 or WP_012990320.1.
- Acetyl-CoA + L-Glutamate => N-Acetyl-L-glutamate + Coenzyme A + H+ in the cytosol. N-acetylglutamate synthase (EC 2.3.1.1), encoded by WP_012986841.1 or WP_012990032.1.
- N-Acetyl-L-glutamate + ATP => N-Acetyl-L-glutamyl 5-phosphate + ADP in the cytosol. Acetylglutamate kinase (EC 2.7.2.8), encoded by WP_012990515.1.
- N-Acetyl-L-glutamate 5-semialdehyde + Nicotinamide adenine dinucleotide phosphate + Phosphate <=> N-Acetyl-L-glutamyl 5-phosphate + H+ + Nicotinamide adenine dinucleotide phosphate - reduced in the cytosol. N-acetyl-g-glutamyl-phosphate reductase (EC 1.2.1.38), encoded by WP_012990516.1.
- N2-Acetyl-L-ornithine + 2-Oxoglutarate <=> N-Acetyl-L-glutamate 5-semialdehyde + L-Glutamate in the cytosol. Acetylornithine transaminase (EC 2.6.1.11), encoded by WP_012989335.1 or WP_012990320.1.
- N-Acetyl-L-glutamate 5-semialdehyde + H2O => Acetate + L-Glutamate 5-semialdehyde in the cytosol. N-acetylornithine deacetylase, encoded by WP_012990517.1.
- L-Glutamate 5-semialdehyde => 1-Pyrroline-5-carboxylate + H+ + H2O in the cytosol. L-glutamate 5-semialdehyde dehydratase (spontaneous), spontaneous (no gene).
- 1-Pyrroline-5-carboxylate + 2 H2O + Nicotinamide adenine dinucleotide => L-Glutamate + H+ + Nicotinamide adenine dinucleotide - reduced in the cytosol. 1-pyrroline-5-carboxylate dehydrogenase (EC 1.5.1.12), encoded by WP_012988469.1.
- ATP + L-Glutamate => ADP + L-Glutamate 5-phosphate in the cytosol. Glutamate 5-kinase (EC 2.7.2.11), encoded by WP_012989655.1.
- L-Glutamate 5-phosphate + H+ + Nicotinamide adenine dinucleotide phosphate - reduced => L-Glutamate 5-semialdehyde + Nicotinamide adenine dinucleotide phosphate + Phosphate in the cytosol. Glutamate-5-semialdehyde dehydrogenase (EC 1.2.1.41), encoded by WP_012989654.1.
- 1-Pyrroline-5-carboxylate + 2 H+ + Nicotinamide adenine dinucleotide phosphate - reduced => Nicotinamide adenine dinucleotide phosphate + L-Proline in the cytosol. Pyrroline-5-carboxylate reductase (EC 1.5.1.2), encoded by WP_012989700.1.
- Flavin adenine dinucleotide oxidized + L-Proline => 1-Pyrroline-5-carboxylate + Flavin adenine dinucleotide reduced + H+ in the cytosol. Proline dehydrogenase (EC 1.5.99.8), encoded by WP_012988469.1.
- H2O + Nicotinamide adenine dinucleotide + Succinic semialdehyde => 2 H+ + Nicotinamide adenine dinucleotide - reduced + Succinate in the cytosol. Succinate-semialdehyde dehydrogenase (NAD) (EC 1.2.1.24), encoded by WP_012987438.1.
- H2O + Nicotinamide adenine dinucleotide phosphate + Succinic semialdehyde => 2 H+ + Nicotinamide adenine dinucleotide phosphate - reduced + Succinate in the cytosol. Succinate-semialdehyde dehydrogenase (NADP) (EC 1.2.1.79), encoded by WP_012987438.1.
- L-Arginine + Succinyl-CoA => Coenzyme A + H+ + N2-Succinyl-L-arginine in the cytosol. Arginine succinyltransferase (EC 2.3.1.109), encoded by WP_012989334.1.
- 2 H+ + 2 H2O + N2-Succinyl-L-arginine => CO2 + 2 Ammonium + N2-Succinyl-L-ornithine in the cytosol. Succinylarginine dihydrolase (EC 3.5.3.23), encoded by WP_012989332.1 or WP_012989335.1.
- 2-Oxoglutarate + N2-Succinyl-L-ornithine => L-Glutamate + N2-Succinyl-L-glutamate 5-semialdehyde in the cytosol. Succinylornithine transaminase (EC 2.6.1.81), encoded by WP_012989335.1.
- H2O + Nicotinamide adenine dinucleotide + N2-Succinyl-L-glutamate 5-semialdehyde => 2 H+ + Nicotinamide adenine dinucleotide - reduced + N2-Succinyl-L-glutamate in the cytosol. Succinylglutamic semialdehyde dehydrogenase (EC 1.2.1.71), encoded by WP_012989333.1.
- H2O + N2-Succinyl-L-glutamate => L-Glutamate + Succinate in the cytosol. Succinylglutamate desuccinylase (EC 3.5.1.96), encoded by WP_012989331.1.
- H2O + L-Prolinylglycine => Glycine + L-Proline in the cytosol. Aminopeptidase (pro-gly), encoded by WP_012987053.1 or WP_012987365.1 or WP_038199093.1 or WP_038199204.1.
- L-Arginine + H+ => Agmatine + CO2 in the periplasm. Arginine decarboxylase (EC 4.1.1.19), encoded by WP_012989973.1.
- 2 ATP + L-Glutamine + H2O + Bicarbonate => 2 ADP + Carbamoyl phosphate + L-Glutamate + 2 H+ + Phosphate in the cytosol. Carbamoyl-phosphate synthase (glutamine-hydrolysing) (EC 6.3.5.5), encoded by WP_012988220.1 or WP_038198643.1 or (WP_012988220.1 and WP_038198643.1).
- Glutathionylspermidine + H2O => Reduced glutathione + Spermidine in the cytosol. Glutathionylspermidine amidase (EC 3.5.1.-, 3.5.1.78), encoded by WP_012988310.1.
- ATP + Reduced glutathione + Spermidine => ADP + Glutathionylspermidine + H+ + Phosphate in the cytosol. Glutathionylspermidine synthetase (EC 6.3.1.8, 6.3.1.9), encoded by WP_012988310.1.